Organism: Empedobacter falsenii 1681-1, genome GCF_013488205.1 (Bacteroidota); 2 of 46 orthologous groups of one pathway present.

- Cas1, CRISPR-Cas system-associated integrase Cas1 (COG1518): FH779_RS02930 (WP_180905997.1, 296 aa), FH779_RS07165 (WP_180906565.1, 296 aa)
- Cas9, CRISPR-Cas system type-II protein Cas9 (COG3513): FH779_RS07160 (WP_180906564.1, 1369 aa)
Not found in this genome: Cas3 (COG1203), Csm5 (COG1332), Cmr4 (COG1336), Csm3 (COG1337), Cas2 (COG1343), Cas10 (COG1353), Cmr1 (COG1367), Csm2 (COG1421), Cas4 (COG1468), Csx1 (COG1517), Csm4 (COG1567), Cas6 (COG1583), Cmr6 (COG1604), Cas5 (COG1688), Cmr3 (COG1769), Cas7 (COG1857), Cas3 (COG2254), Cmr5 (COG3337), Csa3 (COG3415), Cas7 (COG3649), Csm6 (COG4006), Cas4 (COG4343), Cas6a (COG5551), Cas10d (COG5930), Cas12a (COG5931), Cas3f (COG5932), Cas5f (COG5933), Cas6e (COG5934), Cas6f (COG5935), Cas7f (COG5936), Cas8a4 (COG5937), Cas8b1 (COG5938), Cas8b2 (COG5939), Cas8b3 (COG5940), Cas8c (COG5941), Cas8e (COG5942), Cas8f (COG5943), Cas8g1 (COG5944), Csb1gr7 (COG5945), Csb5gr5 (COG5946), Csc1gr5 (COG5947), Csc2gr7 (COG5948), Cse2gr11 (COG5949), Csx10gr5 (COG5950)

Pathway or system: CRISPR-Cas system.
